Organism: Rattus norvegicus (translated from human by orthology)

Regulation collected from pathway and interaction resources:
1. A0A0G2JSI8 regulates transcription of [this gene product] [HTRIdb; PMID 20610535]
2. Binding partners, no direction known: Adam10 [HINT, HPRD; PMID 15280379, 25036101]; Adam12 [HPRD, SPIKE; PMID 15280379]; Cdc42 [SPIKE; PMID 20936779]; Grb2 [SPIKE; PMID 20936779]; Sh3yl1 [HINT, HPRD, HuRI, IntAct; PMID 12615363, 33961781, 25416956, 32296183]

Target: Sh3d19
Identifier: A0A8I6A086